Organism: Actinidia chinensis
Source: MapMan bin assignment (PLAZA 5.0)

Genes assigned to this bin (5):
Actinidia00120 Actinidia36388 Actinidia16468 Actinidia20651 Actinidia20662

MapMan bin: RNA processing > RNA modification > dihydrouridylation > tRNA dihydrouridine synthase
Identifier: 16.5.4.1
Parent bin: RNA processing > RNA modification > dihydrouridylation
